Peptidoglycan recycling in Pedobacter endophyticus

Class: Cell wall biogenesis. Proteins placed by automatic annotation (unreviewed entries).

Member: anhydro-N-acetylmuramic acid kinase (EC 2.7.1.170). Genes: anmK (IZT61_12590, A0A7U3SP11)
  1,6-anhydro-N-acetyl-beta-muramate + ATP + H2O = N-acetyl-D-muramate 6-phosphate + ADP + H(+) [RHEA:24952]
